L-histidine degradation into L-glutamate in Sphingopyxis indica

Class: Amino-acid degradation. Proteins placed by automatic annotation (unreviewed entries).

Sub-pathway: N-formimidoyl-L-glutamate from L-histidine
Step 1 of 3: histidine ammonia-lyase (EC 4.3.1.3). Genes: hutH (SAMN06295955_10532, A0A239H8F6)
  L-histidine = trans-urocanate + NH4(+) [RHEA:21232]
Step 2 of 3: urocanate hydratase (EC 4.2.1.49). Genes: hutU (SAMN06295955_10534, A0A239H9B9)
  4-imidazolone-5-propanoate = trans-urocanate + H2O [RHEA:13101]
Step 3 of 3: imidazolonepropionase (EC 3.5.2.7). Genes: hutI (SAMN06295955_10531, A0A239H942)
  4-imidazolone-5-propanoate + H2O = N-formimidoyl-L-glutamate [RHEA:23660]
